Insect hormone biosynthesis - Cyprinodon variegatus (sheepshead minnow)
KEGG pathway cvg00981
Organism: Cyprinodon variegatus (sheepshead minnow) (Eukaryotes > Animals > Fishes > other Teleostei)
Projected from a reference pathway through KEGG orthologs, so not all of it need apply to this organism.
Class: Metabolism > Metabolism of terpenoids and polyketides

Reactions:
  2-trans,6-trans-Farnesal => Farnesoic acid. 2-trans,6-trans-Farnesal + NAD+ + H2O <=> Farnesoic acid + NADH + H+ (R08146, EC 1.2.1.3). Catalysed by aldehyde dehydrogenase (NAD+): aldh3a2b (107084159), 107091208, 107091209, aldh2 (107100562), aldh16a1 (107101242).
  Cholesterol => 7-Dehydrocholesterol. Cholesterol + Oxygen + NADH + H+ <=> 7-Dehydrocholesterol + NAD+ + 2 H2O (R11007, EC 1.14.19.21). Catalysed by cholesterol 7-desaturase: zgc:92275 (107102253).
  Cholesterol => 7-Dehydrocholesterol. Cholesterol + Oxygen + NADPH + H+ <=> 7-Dehydrocholesterol + NADP+ + 2 H2O (R11008, EC 1.14.19.21). Catalysed by cholesterol 7-desaturase: zgc:92275.
